Coenzyme A biosynthesis in Sulfurisphaera ohwakuensis

Class: Cofactor biosynthesis. Proteins placed by automatic annotation (unreviewed entries).

Sub-pathway: CoA from (R)-pantothenate
Step 3 of 5: phosphopantothenoylcysteine decarboxylase (EC 4.1.1.36); phosphopantothenate--cysteine ligase (CTP) (EC 6.3.2.5). Genes: coaBC (D1869_00780, A0A650CDM8)
  N-[(R)-4-phosphopantothenoyl]-L-cysteine + H(+) = (R)-4'-phosphopantetheine + CO2 [RHEA:16793]
  (R)-4'-phosphopantothenate + L-cysteine + CTP = N-[(R)-4-phosphopantothenoyl]-L-cysteine + CMP + diphosphate + H(+) [RHEA:19397]

Not placed at a step:
Member: 3-methyl-2-oxobutanoate hydroxymethyltransferase (EC 2.1.2.11). Genes: panB (D1869_02495, A0A650CEJ6)
  (6R)-5,10-methylene-5,6,7,8-tetrahydrofolate + 3-methyl-2-oxobutanoate + H2O = 2-dehydropantoate + (6S)-5,6,7,8-tetrahydrofolate [RHEA:11824]
Member: 4-phosphopantoate--beta-alanine ligase (EC 6.3.2.36). Genes: D1869_02490 (A0A650CEU2)
  (R)-4-phosphopantoate + beta-alanine + ATP = (R)-4'-phosphopantothenate + AMP + diphosphate + H(+) [RHEA:27930]
Member: pantoate kinase (EC 2.7.1.169). Genes: D1869_02485 (A0A650CEF5)
  (R)-pantoate + ATP = (R)-4-phosphopantoate + ADP + H(+) [RHEA:28246]
Member: GTP-dependent dephospho-CoA kinase (EC 2.7.1.237). Genes: D1869_01615 (A0A650CED1)
  3'-dephospho-CoA + GTP = GDP + CoA + H(+) [RHEA:61156]
